Cell cycle organisation > mitosis and meiosis > sister chromatid separation > spindle assembly checkpoint machinery > checkpoint protein (TANMEI)
Helianthus annuus, MapMan bin assignment (PLAZA 5.0)

Identifier: 13.3.4.5.7
Parent bin: Cell cycle organisation > mitosis and meiosis > sister chromatid separation > spindle assembly checkpoint machinery

Genes assigned to this bin (1):
- HanXRQChr02g0043921
